Phenylalanine, tyrosine and tryptophan biosynthesis in Petasospora fabianii
Subsystem of Cyberlindnera_fabianii (ruokokoski/metabolic-NN), a genome-scale metabolic model of Petasospora fabianii. It holds 15 reactions and 15 genes.
The model file names no subsystems; reactions are grouped by the subsystem or pathway that their identifiers have in BiGG, VMH, KEGG or MetaCyc, so a group may be only a fragment of its pathway.

1. shikimate:NAD+ 3-oxidoreductase (1.1.1.282)
   NAD(1-) + shikimate <-> 3-dehydroshikimate + 2 H+ + NADH(2-)  (cytosol)

2. Phosphoenolpyruvate:D-erythrose-4-phosphate C-(1-carboxyvinyl)transferase (phosphate hydrolysing. 2-carboxy-2-oxoethyl-forming) (2.5.1.54)
   D-erythrose 4-phosphate(2-) + H2O + phosphonatoenolpyruvate -> 2-dehydro-3-deoxy-D-arabino-heptonate 7-phosphate + phosphate  (cytosol)
   Genes: A0A061BBR0 or A0A1V2L2I7 or A0A061BA44

3. 2-Dehydro-3-deoxy-D-arabino-heptonate 7-phosphate phosphate-lyase (cyclyzing) (4.2.3.4)
   2-dehydro-3-deoxy-D-arabino-heptonate 7-phosphate -> 3-dehydroquinate + phosphate  (cytosol)

4. 3-Dehydroquinate hydro-lyase (4.2.1.10)
   3-dehydroquinate -> 3-dehydroshikimate + H2O  (cytosol)
   Genes: A0A061BB61 or A0A061BB80

5. ATP:shikimate 3-phosphotransferase (2.7.1.71)
   ATP(4-) + shikimate -> ADP(3-) + 2 H+ + shikimate 5-phosphate(3-)  (cytosol)

6. Phosphoenolpyruvate:3-phosphoshikimate 5-O-(1-carboxyvinyl)-transferase (2.5.1.19)
   phosphonatoenolpyruvate + shikimate 5-phosphate(3-) -> 5-O-(1-carboxylatovinyl)-3-phosphonatoshikimate + phosphate  (cytosol)

7. 5-O-(1-Carboxyvinyl)-3-phosphoshikimate phosphate-lyase (chorismate-forming) (4.2.3.5)
   5-O-(1-carboxylatovinyl)-3-phosphonatoshikimate -> chorismate(2-) + phosphate  (cytosol)
   Genes: A0A061AHL1

8. Chorismate pyruvate-lyase (amino-accepting) (4.1.3.27)
   chorismate(2-) + L-glutamine zwitterion -> anthranilate + L-glutamate + H+ + pyruvate  (cytosol)
   Genes: A0A1V2LDJ1 or A0A061AQ69

9. N-(5-Phospho-D-ribosyl)anthranilate:pyrophosphate phosphoribosyl-transferase (2.4.2.18)
   anthranilate + 5-O-phosphonato-alpha-D-ribofuranosyl diphosphate(5-) -> diphosphate(3-) + N-(5-phosphonato-beta-D-ribosyl)anthranilate  (cytosol)
   Genes: A0A061BIS8

10. N-(5-Phospho-D-ribosyl)anthranilate ketol-isomerase (5.3.1.24)
   N-(5-phosphonato-beta-D-ribosyl)anthranilate -> 1-(2-carboxylatophenylamino)-1-deoxy-D-ribulose 5-phosphate(3-)  (cytosol)
   Genes: A0A061BIG8

11. 1-(2-Carboxyphenylamino)-1-deoxy-D-ribulose-5-phosphate carboxy-lyase(cyclizing) (4.1.1.48)
   1-(2-carboxylatophenylamino)-1-deoxy-D-ribulose 5-phosphate(3-) + H+ -> (1S,2R)-1-C-(indol-3-yl)glycerol 3-phosphate(2-) + CO2 + H2O  (cytosol)
   Genes: A0A061B993

12. chorismate pyruvate-lyase (amino-accepting anthranilate-forming) (4.1.3.27)
   chorismate(2-) + ammonium -> anthranilate + H2O + H+ + pyruvate  (cytosol)
   Genes: A0A1V2LDJ1 or A0A061AQ69

13. Chorismate pyruvatemutase (5.4.99.5)
   chorismate(2-) -> (1s,4s)-prephenate(2-)  (cytosol)
   Genes: A0A061AYP6

14. Prephenate:NADP+ oxidoreductase(decarboxylating) (1.3.1.13)
   NADP(3-) + (1s,4s)-prephenate(2-) -> 3-(4-hydroxyphenyl)pyruvate + CO2 + NADPH(4-)  (cytosol)
   Genes: A0A061AJR9

15. prephenate hydro-lyase (decarboxylating phenylpyruvate-forming) (4.2.1.51|4.2.1.91)
   H+ + (1s,4s)-prephenate(2-) -> CO2 + H2O + keto-phenylpyruvate  (cytosol)
   Genes: A0A1V2L7E7 or A0A061AXJ1

Genes: A0A061AJR9, A0A061BIS8, A0A061BBR0, A0A1V2L2I7, A0A061BA44, A0A061B993, A0A1V2LDJ1, A0A061AQ69, A0A061BB61, A0A061BB80, A0A1V2L7E7, A0A061AXJ1, A0A061AHL1, A0A061BIG8, A0A061AYP6